Amino Acid Metabolism in Arthrobacter cupressi CGMCC 1 10783
Subsystem of EMBL GEMs Arthrobacter cupressi CGMCC 1 10783, a genome-scale metabolic model of Arthrobacter cupressi CGMCC 1 10783. It holds 4 reactions and 7 genes.
The model file names no subsystems; reactions are grouped by the subsystem or pathway that their identifiers have in BiGG, VMH, KEGG or MetaCyc, so a group may be only a fragment of its pathway.

- L-Alanine + H2O + NAD+ -> H+ + NADH + Ammonium + Pyruvate in the cytosol. L-alanine dehydrogenase (EC 1.4.1.1), encoded by WP_074588960.1.
- Glyceraldehyde 3-phosphate + L-Glutamine + Alpha-D-Ribose 5-phosphate -> L-Glutamate + H+ + 3 H2O + Phosphate + Pyridoxal 5'-phosphate in the cytosol. Pyridoxal-5-phosphate synthase, encoded by WP_074589480.1 and WP_074590855.1.
- N2-Acetyl-L-ornithine + L-Glutamate <-> N-Acetyl-L-glutamate + Ornithine in the cytosol. Ornithine transacetylase (EC 2.3.1.35), encoded by WP_074586682.1 or WP_074589259.1.
- L-Glutamate 5-semialdehyde + H2O + NAD+ -> L-Glutamate + 2 H+ + NADH in the cytosol. PUTA3 (EC 1.2.1.88), encoded by WP_074587308.1 or WP_074590628.1.